DTDP-L-rhamnose biosynthesis in Nonomuraea deserti

Class: Carbohydrate biosynthesis. Proteins placed by automatic annotation (unreviewed entries).

Other members. Genes: rfbD (E1292_04655, A0A4R4W651)
